Organism: Cucumis sativus L.
Source: MapMan bin assignment (PLAZA 5.0)

Genes assigned to this bin (1):
- CsaV3_1G011330

MapMan bin: Photosynthesis > photophosphorylation > photosystem II > PS-II complex > oxygen-evolving center (OEC) extrinsic components > component OEC16/PsbQ
Identifier: 1.1.1.2.2.3
Parent bin: Photosynthesis > photophosphorylation > photosystem II > PS-II complex > oxygen-evolving center (OEC) extrinsic components
